L-serine biosynthesis in Brucella oryzae

Class: Amino-acid biosynthesis. Proteins placed by automatic annotation (unreviewed entries).

Sub-pathway: L-serine from 3-phospho-D-glycerate
Step 1 of 3: phosphoglycerate dehydrogenase (EC 1.1.1.95); 2-oxoglutarate reductase (EC 1.1.1.399). Genes: C3731_11375 (A0A2S7IZL6), C3731_00790 (A0A2S7J5M5)
  (2R)-3-phosphoglycerate + NAD(+) = 3-phosphooxypyruvate + NADH + H(+) [RHEA:12641]
  (R)-2-hydroxyglutarate + NAD(+) = 2-oxoglutarate + NADH + H(+) [RHEA:49612]
Step 2 of 3: phosphoserine transaminase (EC 2.6.1.52). Genes: C3731_00785 (A0A2S7J5J0)
  O-phospho-L-serine + 2-oxoglutarate = 3-phosphooxypyruvate + L-glutamate [RHEA:14329]
Step 3 of 3: phosphoserine phosphatase (EC 3.1.3.3). Genes: serB (C3731_12240, A0A2S7IZE1)
  O-phospho-L-serine + H2O = L-serine + phosphate [RHEA:21208]
  O-phospho-D-serine + H2O = D-serine + phosphate [RHEA:24873]
